Organism: Rhinopomastus cyanomelas. Proteins placed by automatic annotation (unreviewed entries).

Member: prostaglandin-E synthase (EC 5.3.99.3). Genes: Ptges2 (RHICYA_R13924, A0A7L1NFQ4)
  prostaglandin H2 = prostaglandin E2 [RHEA:12893]
  prostaglandin H2 = (12S)-hydroxy-(5Z,8E,10E)-heptadecatrienoate + malonaldehyde [RHEA:48644]
Member. Genes: Ptgs1 (RHICYA_R13250, A0A7L1MX31), Ptgs2 (RHICYA_R12698, A0A7L1N920)
  (9Z,12Z)-octadecadienoate + AH2 + O2 = (9S)-hydroxy-(10E,12Z)-octadecadienoate + A + H2O [RHEA:75459]
  (9Z,12Z)-octadecadienoate + AH2 + O2 = (9R)-hydroxy-(10E,12Z)-octadecadienoate + A + H2O [RHEA:75447]
  (9Z,12Z)-octadecadienoate + AH2 + O2 = (13S)-hydroxy-(9Z,11E)-octadecadienoate + A + H2O [RHEA:75451]
  (9Z,12Z)-octadecadienoate + AH2 + O2 = (13R)-hydroxy-(9Z,11E)-octadecadienoate + A + H2O [RHEA:75455]

Pathway: prostaglandin biosynthesis (lipid metabolism) in Rhinopomastus cyanomelas.
